Peptidoglycan recycling in Rhodovastum atsumiense

Class: Cell wall biogenesis. Proteins placed by automatic annotation (unreviewed entries).

Member: anhydro-N-acetylmuramic acid kinase (EC 2.7.1.170). Genes: anmK (F1189_16975, A0A5M6IRN8)
  1,6-anhydro-N-acetyl-beta-muramate + ATP + H2O = N-acetyl-D-muramate 6-phosphate + ADP + H(+) [RHEA:24952]
Member: N-acetylmuramic acid 6-phosphate etherase (EC 4.2.1.126). Genes: murQ (F1189_28620, A0A5M6IJX6)
  N-acetyl-D-muramate 6-phosphate + H2O = N-acetyl-D-glucosamine 6-phosphate + (R)-lactate [RHEA:26410]
